Histidine biosynthesis in Parabacteroides distasonis ATCC 8503

Genome GCF_000012845.1 (Bacteroidota); 11 of 11 orthologous groups present.

- PrsA, Phosphoribosylpyrophosphate synthetase (COG0462; EC 2.7.6.1): BDI_RS18895 (WP_005858805.1, 313 aa)
  D-ribose 5-phosphate + ATP = 5-phospho-alpha-D-ribose 1-diphosphate + AMP + H(+)
- HisG, ATP phosphoribosyltransferase (COG0040; EC 2.4.2.17): BDI_RS04850 (WP_008779818.1, 283 aa)
  1-(5-phospho-beta-D-ribosyl)-ATP + diphosphate = 5-phospho-alpha-D-ribose 1-diphosphate + ATP
- HisI2, Phosphoribosyl-ATP pyrophosphohydrolase (COG0140; EC 3.6.1.31): BDI_RS10100 (WP_005854554.1, 198 aa)
  1-(5-phospho-beta-D-ribosyl)-ATP + H2O = 1-(5-phospho-beta-D-ribosyl)-5'-AMP + diphosphate + H(+)
- HisI1, Phosphoribosyl-AMP cyclohydrolase (COG0139; EC 3.5.4.19): BDI_RS10100 (WP_005854554.1, 198 aa)
  1-(5-phospho-beta-D-ribosyl)-5'-AMP + H2O = 1-(5-phospho-beta-D-ribosyl)-5-[(5-phospho-beta-D-ribosylamino)methylideneamino]imidazole-4-carboxamide
- HisA, Phosphoribosylformimino-5-aminoimidazole carboxamide ribonucleotide (ProFAR) isomerase (COG0106; EC 5.3.1.16): BDI_RS10090 (WP_009275764.1, 239 aa)
  1-(5-phospho-beta-D-ribosyl)-5-[(5-phospho-beta-D-ribosylamino)methylideneamino]imidazole-4-carboxamide = 5-[(5-phospho-1-deoxy-D-ribulos-1-ylimino)methylamino]-1-(5-phospho-beta-D-ribosyl)imidazole-4-carboxamide
- HisF, Imidazole glycerol-phosphate, synthase subunit (COG0107; EC 4.3.2.10): BDI_RS10095 (WP_009275763.1, 251 aa)
  5-[(5-phospho-1-deoxy-D-ribulos-1-ylimino)methylamino]-1-(5-phospho-beta-D-ribosyl)imidazole-4-carboxamide + L-glutamine = D-erythro-1-(imidazol-4-yl)glycerol 3-phosphate + 5-amino-1-(5-phospho-beta-D-ribosyl)imidazole-4-carboxamide + L-glutamate + H(+)
- HisH, Imidazole glycerol-phosphate synthase, glutamine amidotransferase subunit (COG0118; EC 4.3.2.10): BDI_RS10085 (WP_005854561.1, 196 aa)
  5-[(5-phospho-1-deoxy-D-ribulos-1-ylimino)methylamino]-1-(5-phospho-beta-D-ribosyl)imidazole-4-carboxamide + L-glutamine = D-erythro-1-(imidazol-4-yl)glycerol 3-phosphate + 5-amino-1-(5-phospho-beta-D-ribosyl)imidazole-4-carboxamide + L-glutamate + H(+)
- HisB2, Imidazole glycerol-phosphate dehydratase (COG0131; EC 4.2.1.19): BDI_RS04865 (WP_011966260.1, 378 aa)
  D-erythro-1-(imidazol-4-yl)glycerol 3-phosphate = 3-(imidazol-4-yl)-2-oxopropyl phosphate + H2O
- HisB1/GmhB, Histidinol phosphatase, HAD superfamily (COG0241; EC 3.1.3.15): BDI_RS04865 (WP_011966260.1, 378 aa)
  L-histidinol phosphate + H2O = L-histidinol + phosphate
- HIS2, Histidinol phosphatase, PHP family (COG1387; EC 3.1.3.15): BDI_RS00710 (WP_005861479.1, 462 aa), BDI_RS06190 (WP_005856662.1, 281 aa), BDI_RS07635 (WP_011966492.1, 236 aa), BDI_RS08450 (WP_011966564.1, 460 aa)
  L-histidinol phosphate + H2O = L-histidinol + phosphate
- HisD, Histidinol dehydrogenase (COG0141; EC 1.1.1.23): BDI_RS04855 (WP_011966259.1, 426 aa)
  L-histidinol + 2 NAD(+) + H2O = L-histidine + 2 NADH + 3 H(+)
